EMBL GEMs Hymenobacter psychrophilus CGMCC 1 8975: Purine and Pyrimidine Biosynthesis
Organism: Hymenobacter psychrophilus CGMCC 1 8975
25 reactions and 22 genes.
The model file names no subsystems; reactions are grouped by the subsystem or pathway that their identifiers have in BiGG, VMH, KEGG or MetaCyc, so a group may be only a fragment of its pathway.

- L-Aspartate + GTP + IMP => N6-(1,2-Dicarboxyethyl)-AMP + GDP + 2 H+ + Phosphate in the cytosol. Adenylosuccinate synthase (EC 6.3.4.4), encoded by WP_092739074.1.
- N6-(1,2-Dicarboxyethyl)-AMP <=> AMP + Fumarate in the cytosol. Adenylsuccinate lyase (EC 4.3.2.2), encoded by WP_092740227.1.
- (S)-2-[5-Amino-1-(5-phospho-D-ribosyl)imidazole-4-carboxamido]succinate <=> 5-Amino-1-(5-Phospho-D-ribosyl)imidazole-4-carboxamide + Fumarate in the cytosol. Adenylosuccinate lyase (EC 4.3.2.2), encoded by WP_092740227.1.
- 10-Formyltetrahydrofolate + 5-Amino-1-(5-Phospho-D-ribosyl)imidazole-4-carboxamide <=> 5-Formamido-1-(5-phospho-D-ribosyl)imidazole-4-carboxamide + 5,6,7,8-Tetrahydrofolate in the cytosol. Phosphoribosylaminoimidazolecarboxamide formyltransferase (EC 2.1.2.3), encoded by WP_092741176.1.
- H2O + IMP <=> 5-Formamido-1-(5-phospho-D-ribosyl)imidazole-4-carboxamide in the cytosol. IMP cyclohydrolase (EC 3.5.4.10), encoded by WP_092741176.1.
- 10-Formyltetrahydrofolate + N1-(5-Phospho-D-ribosyl)glycinamide <=> N2-Formyl-N1-(5-phospho-D-ribosyl)glycinamide + H+ + 5,6,7,8-Tetrahydrofolate in the cytosol. Phosphoribosylglycinamide formyltransferase (EC 2.1.2.2), encoded by WP_092738682.1.
- ATP + N2-Formyl-N1-(5-phospho-D-ribosyl)glycinamide + L-Glutamine + H2O => ADP + 2-(Formamido)-N1-(5-phospho-D-ribosyl)acetamidine + L-Glutamate + H+ + Phosphate in the cytosol. Phosphoribosylformylglycinamidine synthase (EC 6.3.5.3), encoded by WP_092738686.1 and WP_092738687.1.
- ATP + 2-(Formamido)-N1-(5-phospho-D-ribosyl)acetamidine => ADP + 5-amino-1-(5-phospho-D-ribosyl)imidazole + 2 H+ + Phosphate in the cytosol. Phosphoribosylaminoimidazole synthase (EC 6.3.3.1), encoded by WP_092738680.1.
- 5-amino-1-(5-phospho-D-ribosyl)imidazole + ATP + Bicarbonate => 5-phosphoribosyl-5-carboxyaminoimidazole + ADP + H+ + Phosphate in the cytosol. Phosphoribosylaminoimidazole carboxylase (EC 6.3.4.18), encoded by WP_092743116.1.
- 5-amino-1-(5-phospho-D-ribosyl)imidazole-4-carboxylate <=> 5-phosphoribosyl-5-carboxyaminoimidazole in the cytosol. Phosphoribosylaminoimidazole carboxylase (mutase rxn) (EC 5.4.99.18), encoded by WP_092743114.1.
- L-Aspartate + Carbamoyl phosphate => N-Carbamoyl-L-aspartate + H+ + Phosphate in the cytosol. Aspartate carbamoyltransferase (EC 2.1.3.2), encoded by WP_092743111.1 or WP_092743115.1.
- (S)-Dihydroorotate + H2O <=> N-Carbamoyl-L-aspartate + H+ in the cytosol. Dihydroorotase (EC 3.5.2.3), encoded by WP_092743113.1 or WP_092743115.1.
- ATP + L-Glutamine + H2O + UTP => ADP + CTP + L-Glutamate + 2 H+ + Phosphate in the cytosol. CTP synthase (glutamine) (EC 6.3.4.2), encoded by WP_092736635.1.
- (S)-Dihydroorotate + Ubiquinone-8 => Orotate + Ubiquinol-8 in the cytosol. Dihydoorotic acid dehydrogenase (quinone8), encoded by WP_092743107.1.
- Orotidine 5'-phosphate + Diphosphate <=> Orotate + 5-Phospho-alpha-D-ribose 1-diphosphate in the cytosol. Orotate phosphoribosyltransferase (EC 2.4.2.10), encoded by WP_092738688.1.
- L-Glutamine + H2O + 5-Phospho-alpha-D-ribose 1-diphosphate => L-Glutamate + Diphosphate + 5-Phospho-beta-D-ribosylamine in the cytosol. Glutamine phosphoribosyldiphosphate amidotransferase (EC 2.4.2.14), encoded by WP_092738681.1.
- ATP + Glycine + 5-Phospho-beta-D-ribosylamine <=> ADP + N1-(5-Phospho-D-ribosyl)glycinamide + H+ + Phosphate in the cytosol. Phosphoribosylglycinamide synthase (EC 6.3.4.13), encoded by WP_092738683.1.
- (S)-Dihydroorotate + Menaquinone 8 => Menaquinol 8 + Orotate in the cytosol. Dihydroorotic acid (menaquinone-8), encoded by WP_092743107.1.
- (S)-Dihydroorotate + O2 => Hydrogen peroxide + Orotate in the cytosol. Dihydoorotic acid dehydrogenase  irreversible (EC 1.3.99.11), encoded by WP_092743107.1.
- H2O + IMP + Nicotinamide adenine dinucleotide => H+ + Nicotinamide adenine dinucleotide - reduced + Xanthosine 5'-phosphate in the cytosol. IMP dehydrogenase (EC 1.1.1.205), encoded by WP_092741463.1.
- ATP + Ammonium + Xanthosine 5'-phosphate => AMP + GMP + 2 H+ + Diphosphate in the cytosol. GMP synthase (EC 6.3.5.2), encoded by WP_092737000.1.
- DATP + GMP <=> DADP + GDP in the cytosol. Guanylate kinase  GMPdATP (EC 2.7.4.8), encoded by WP_092738496.1.
- ATP + L-Glutamine + H2O + Xanthosine 5'-phosphate => AMP + L-Glutamate + GMP + 2 H+ + Diphosphate in the cytosol. GMP synthase (EC 6.3.5.2), encoded by WP_092737000.1.
- H+ + Orotidine 5'-phosphate => CO2 + UMP in the cytosol. Orotidine-5'-phosphate decarboxylase (EC 4.1.1.23), encoded by WP_092738689.1.
- 5-amino-1-(5-phospho-D-ribosyl)imidazole-4-carboxylate + L-Aspartate + ATP => (S)-2-[5-Amino-1-(5-phospho-D-ribosyl)imidazole-4-carboxamido]succinate + ADP + H+ + Phosphate in the cytosol. Phosphoribosylaminoimidazolesuccinocarboxamide synthase (EC 6.3.2.6), encoded by WP_092738685.1.

Genes: WP_092740227.1, WP_092739074.1, WP_092741176.1, WP_092743116.1, WP_092743114.1, WP_092743111.1, WP_092743115.1, WP_092736635.1, WP_092743107.1, WP_092743113.1, WP_092738682.1, WP_092738496.1, WP_092738681.1, WP_092737000.1, WP_092741463.1, WP_092738689.1, WP_092738688.1, WP_092738683.1, WP_092738680.1, WP_092738685.1, WP_092738686.1, WP_092738687.1